GDP-alpha-D-mannose biosynthesis in Nitrosococcus oceani ATCC 19707

Class: Nucleotide-sugar biosynthesis. Proteins placed by automatic annotation (unreviewed entries).

Sub-pathway: GDP-alpha-D-mannose from alpha-D-mannose 1-phosphate (GTP route)
Step 1 of 1: mannose-1-phosphate guanylyltransferase (EC 2.7.7.13). Genes: Noc_2483 (Q3J8B0)
  alpha-D-mannose 1-phosphate + GTP + H(+) = GDP-alpha-D-mannose + diphosphate [RHEA:15229]
